Organism: Carpinus fangiana
Source: MapMan bin assignment (PLAZA 5.0)

TWS-precursor polypeptide (1):
Cfa013675

Polypeptide (1):
Cfa013904

Receptor (2):
Cfa019165 Cfa001156

MapMan bin: Phytohormone action > signalling peptides > NCRP (non-cysteine-rich-peptide) category > CIF-peptide activity
Identifier: 11.10.1.4
Parent bin: Phytohormone action > signalling peptides > NCRP (non-cysteine-rich-peptide) category
Child terms with annotated genes: Phytohormone action > signalling peptides > NCRP (non-cysteine-rich-peptide) category > CIF-peptide activity > TWS-precursor polypeptide (TWS1) (1); Phytohormone action > signalling peptides > NCRP (non-cysteine-rich-peptide) category > CIF-peptide activity > CIF-precursor polypeptide (1); Phytohormone action > signalling peptides > NCRP (non-cysteine-rich-peptide) category > CIF-peptide activity > CIF/TWS1-peptide receptor (GSO) (2)
